Methylglyoxal degradation in Trichophyton rubrum CBS 118892

Class: Secondary metabolite metabolism. Proteins placed by automatic annotation (unreviewed entries).

Sub-pathway: (R)-lactate from methylglyoxal
Step 1 of 2: lactoylglutathione lyase (EC 4.4.1.5). Genes: TERG_02738 (F2SKL9), TERG_02740 (F2SKM1)
  (R)-S-lactoylglutathione = methylglyoxal + glutathione [RHEA:19069]
Step 2 of 2: hydroxyacylglutathione hydrolase (EC 3.1.2.6). Genes: TERG_08468 (F2T0X9)
  an S-(2-hydroxyacyl)glutathione + H2O = a 2-hydroxy carboxylate + glutathione + H(+) [RHEA:21864]
